Viral life cycle - HIV-1 - Gloeophyllum trabeum
KEGG pathway gtr03250
Organism: Gloeophyllum trabeum (Eukaryotes > Fungi > Basidiomycetes > Agaricomycetes)
The steps and any description are KEGG's general ones. This genome's genes are matched to them by orthology.
Class: Genetic Information Processing > Information processing in viruses

## Interactions and regulation (reference wiring, genes placed by orthology)
- GLOTRDRAFT_53974 [HGS] binds GLOTRDRAFT_104079 [TSG101].
- GLOTRDRAFT_137061 [RAN] binds GLOTRDRAFT_72853 [XPO1].

## Genes
- GLOTRDRAFT_71486: HD-domain/PDEase-like protein [K22544; EC 3.1.5.-]
- GLOTRDRAFT_97403: rotamase-domain-containing protein [K09578; EC 5.2.1.8]
- GLOTRDRAFT_123015: SNF5-domain-containing protein [K11648]
- GLOTRDRAFT_113172: ARM repeat-containing protein [K15436]
- GLOTRDRAFT_38162: histone acetyltransferase GCN5 [K06062; EC 2.3.1.48]
- GLOTRDRAFT_71374: transcription initiation Spt4 [K15171]
- GLOTRDRAFT_81934: transcription elongation factor Spt5 [K15172]
- GLOTRDRAFT_72853: hypothetical protein [K14290]
- GLOTRDRAFT_137061: GTP-binding nuclear protein spi1 [K07936]
- GLOTRDRAFT_53974: ubiquitin binding protein [K12182]
- GLOTRDRAFT_104079: UEV-domain-containing protein [K12183]
- GLOTRDRAFT_124376: hypothetical protein [K12195]
- GLOTRDRAFT_54617: Snf7-domain-containing protein [K12194]
- GLOTRDRAFT_139477: BRO1-domain-containing protein [K12200]
- GLOTRDRAFT_53937: AAA-domain-containing protein [K12196]
